Organism: Cellulomonas algicola. Proteins placed by automatic annotation (unreviewed entries).

Other members. Genes: CTKZ_01710 (A0A401UV97)

Pathway: xylan degradation (glycan degradation) in Cellulomonas algicola.
